Propanoate metabolism - Achromobacter deleyi
KEGG pathway ady00640
Organism: Achromobacter deleyi (Prokaryotes > Bacteria > Betaproteobacteria > Achromobacter)
Derived from the reference map by orthology, which does not show that the pathway is active here.
Class: Metabolism > Carbohydrate metabolism

[Methylcitrate cycle (module M00982, complete in this genome)]
1) Oxaloacetate + Propanoyl-CoA <=> 2-Methylcitrate. 2-Methylcitrate + CoA <=> Propanoyl-CoA + Oxaloacetate + H2O (R00931, EC 2.3.3.5). Catalysed by 2-methylcitrate synthase: prpC (HLG70_14760).
2) 2-Methylcitrate => 2-Methyl-trans-aconitate. 2-Methylcitrate <=> 2-Methyl-trans-aconitate + H2O (R11263, EC 4.2.1.117). Catalysed by 2-methylcitrate dehydratase (2-methyl-trans-aconitate forming): acnD (HLG70_25175).
3) 2-Methyl-trans-aconitate <=> (Z)-But-2-ene-1,2,3-tricarboxylate (R11264, EC 5.3.3.-). Catalysed by 2-methylaconitate isomerase: prpF (HLG70_25170).
Alternative to steps 2-3: 2-Methylcitrate => (Z)-But-2-ene-1,2,3-tricarboxylate. 2-Methylcitrate <=> (Z)-But-2-ene-1,2,3-tricarboxylate + H2O (R04424, EC 4.2.1.79). Catalysed by 2-methylcitrate dehydratase: HLG70_14765.
4) (Z)-But-2-ene-1,2,3-tricarboxylate <=> (2S,3R)-3-Hydroxybutane-1,2,3-tricarboxylate. (2S,3R)-3-Hydroxybutane-1,2,3-tricarboxylate <=> (Z)-But-2-ene-1,2,3-tricarboxylate + H2O (R04425, EC 4.2.1.99). Catalysed by aconitate hydratase 2 / 2-methylisocitrate dehydratase: acnB (HLG70_02000).
5) (2S,3R)-3-Hydroxybutane-1,2,3-tricarboxylate <=> Succinate. (2S,3R)-3-Hydroxybutane-1,2,3-tricarboxylate <=> Pyruvate + Succinate (R00409, EC 4.1.3.30). Catalysed by methylisocitrate lyase: prpB (HLG70_14755).
6) Succinate => Fumarate. Quinone + Succinate <=> Hydroquinone + Fumarate (R02164, EC 1.3.5.1). Catalysed by succinate dehydrogenase flavoprotein subunit: HLG70_14730; succinate dehydrogenase iron-sulfur subunit: HLG70_14725; succinate dehydrogenase cytochrome b subunit: sdhC (HLG70_14740); succinate dehydrogenase membrane anchor subunit: sdhD (HLG70_14735); succinate dehydrogenase flavoprotein subunit: HLG70_26860; succinate dehydrogenase iron-sulfur subunit: HLG70_26845; succinate dehydrogenase subunit C: HLG70_26850; succinate dehydrogenase subunit D: sdhC (HLG70_26855).
7) Fumarate => (S)-Malate. (S)-Malate <=> Fumarate + H2O (R01082, EC 4.2.1.2). Catalysed by fumarate hydratase, class I: HLG70_17445; fumarate hydratase, class II: fumC (HLG70_17290).
8) (S)-Malate => Oxaloacetate. (S)-Malate + NAD+ <=> Oxaloacetate + NADH + H+ (R00342, EC 1.1.1.37). Catalysed by malate dehydrogenase: HLG70_14750.

[Further reactions]
Propanoyl-CoA <=> Propenoyl-CoA. Electron-transferring flavoprotein + Propanoyl-CoA <=> Reduced electron-transferring flavoprotein + Propenoyl-CoA (R04432, EC 1.3.8.1). Catalysed by butyryl-CoA dehydrogenase: HLG70_05640.
Propenoyl-CoA <=> 3-Hydroxypropionyl-CoA. 3-Hydroxypropionyl-CoA <=> Propenoyl-CoA + H2O (R03045, EC 4.2.1.17). Catalysed by enoyl-CoA hydratase: HLG70_19890; 3-hydroxyacyl-CoA dehydrogenase / enoyl-CoA hydratase / 3-hydroxybutyryl-CoA epimerase: HLG70_01735.
3-Oxopropanoate => Acetyl-CoA. 3-Oxopropanoate + CoA + NAD+ <=> Acetyl-CoA + CO2 + NADH + H+ (R00705, EC 1.2.1.18, 1.2.1.27). Catalysed by malonate-semialdehyde dehydrogenase (acetylating) / methylmalonate-semialdehyde dehydrogenase: HLG70_25825, HLG70_15020.
3-Oxopropanoate => Acetyl-CoA. 3-Oxopropanoate + CoA + NADP+ <=> Acetyl-CoA + CO2 + NADPH + H+ (R00706, EC 1.2.1.18). Catalysed by malonate-semialdehyde dehydrogenase (acetylating) / methylmalonate-semialdehyde dehydrogenase: HLG70_25825, HLG70_15020.
Propanoyl-CoA <=> Propionyladenylate. Propionyladenylate + CoA <=> AMP + Propanoyl-CoA (R00926, EC 6.2.1.1, 6.2.1.17). Catalysed by acetyl-CoA synthetase: HLG70_25145, HLG70_11535, HLG70_14800, acs (HLG70_14985); propionyl-CoA synthetase: HLG70_15000.
Propionyladenylate <=> Propanoate. ATP + Propanoate <=> Diphosphate + Propionyladenylate (R01354, EC 6.2.1.1, 6.2.1.17). Catalysed by acetyl-CoA synthetase: HLG70_25145, HLG70_11535, HLG70_14800, acs; propionyl-CoA synthetase: HLG70_15000.
Propanoate <=> Propanoyl-CoA. ATP + Propanoate + CoA <=> ADP + Orthophosphate + Propanoyl-CoA (R00920, EC 6.2.1.13). Catalysed by acetate---CoA ligase (ADP-forming): HLG70_02070, HLG70_00375, HLG70_08745.
Propanoyl phosphate <=> Propanoyl-CoA. Propanoyl-CoA + Orthophosphate <=> Propanoyl phosphate + CoA (R00921, EC 2.3.1.8). Catalysed by phosphate acetyltransferase: HLG70_28255, HLG70_00805, HLG70_09670.
Thiamin diphosphate + 2-Oxobutanoate => 2-(alpha-Hydroxypropyl)thiamine diphosphate. 2-Oxobutanoate + Thiamin diphosphate <=> 2-(alpha-Hydroxypropyl)thiamine diphosphate + CO2 (R10996, EC 1.2.4.4). Catalysed by 2-oxoisovalerate dehydrogenase E1 component subunit alpha: HLG70_10775; 2-oxoisovalerate dehydrogenase E1 component subunit beta: HLG70_10770; 2-oxoisovalerate dehydrogenase E1 component: HLG70_24010.
2-(alpha-Hydroxypropyl)thiamine diphosphate + Enzyme N6-(lipoyl)lysine <=> Enzyme N6-(S-propyldihydrolipoyl)lysine + Thiamin diphosphate (R10997, EC 1.2.4.4). Catalysed by 2-oxoisovalerate dehydrogenase E1 component subunit alpha: HLG70_10775; 2-oxoisovalerate dehydrogenase E1 component subunit beta: HLG70_10770; 2-oxoisovalerate dehydrogenase E1 component: HLG70_24010.
Enzyme N6-(S-propyldihydrolipoyl)lysine => Enzyme N6-(dihydrolipoyl)lysine + Propanoyl-CoA. Propanoyl-CoA + Enzyme N6-(dihydrolipoyl)lysine <=> CoA + Enzyme N6-(S-propyldihydrolipoyl)lysine (R10998, EC 2.3.1.168). Catalysed by 2-oxoisovalerate dehydrogenase E2 component (dihydrolipoyl transacylase): HLG70_10765.
Enzyme N6-(dihydrolipoyl)lysine => Enzyme N6-(lipoyl)lysine. Enzyme N6-(dihydrolipoyl)lysine + NAD+ <=> Enzyme N6-(lipoyl)lysine + NADH + H+ (R07618, EC 1.8.1.4). Catalysed by dihydrolipoyl dehydrogenase: lpdA (HLG70_23995), HLG70_05890, lpdA (HLG70_10425), lpdA (HLG70_10760), lpdA (HLG70_14650).
Propanoate <=> Propanoyl phosphate. ATP + Propanoate <=> ADP + Propanoyl phosphate (R01353, EC 2.7.2.1). Catalysed by acetate kinase: HLG70_28250, HLG70_00810.
3-Oxopropanoate <=> beta-Alanine. L-Alanine + 3-Oxopropanoate <=> Pyruvate + beta-Alanine (R00907, EC 2.6.1.18). Catalysed by beta-alanine--pyruvate transaminase: HLG70_25830, HLG70_14970.
beta-Alanine <=> 3-Oxopropanoate. beta-Alanine + 2-Oxoglutarate <=> 3-Oxopropanoate + L-Glutamate (R00908, EC 2.6.1.19). Catalysed by 4-aminobutyrate aminotransferase: HLG70_01880.
Acetyl-CoA => Malonyl-CoA. ATP + Acetyl-CoA + HCO3- <=> ADP + Orthophosphate + Malonyl-CoA (R00742, EC 6.4.1.2). Catalysed by acetyl-CoA carboxylase, biotin carboxylase subunit: accC (HLG70_18965), HLG70_15400; acetyl-CoA carboxylase carboxyl transferase subunit alpha: HLG70_01445; acetyl-CoA carboxylase carboxyl transferase subunit beta: HLG70_15220; acetyl-CoA carboxylase biotin carboxyl carrier protein: HLG70_18970.
Malonyl-CoA => Acetyl-CoA. Malonyl-CoA <=> Acetyl-CoA + CO2 (R00233, EC 4.1.1.9). Catalysed by malonyl-CoA decarboxylase: HLG70_02100.
(S)-Methylmalonate semialdehyde => Propanoyl-CoA. (S)-Methylmalonate semialdehyde + CoA + NAD+ <=> Propanoyl-CoA + CO2 + NADH + H+ (R00935, EC 1.2.1.27). Catalysed by malonate-semialdehyde dehydrogenase (acetylating) / methylmalonate-semialdehyde dehydrogenase: HLG70_25825, HLG70_15020.
Succinate <=> Succinyl-CoA. ATP + Succinate + CoA <=> ADP + Orthophosphate + Succinyl-CoA (R00405, EC 6.2.1.5). Catalysed by succinyl-CoA synthetase alpha subunit: sucD (HLG70_13715); succinyl-CoA synthetase beta subunit: sucC (HLG70_13720).
2-Hydroxybutanoic acid <=> 2-Oxobutanoate. 2-Hydroxybutanoic acid + NAD+ <=> 2-Oxobutanoate + NADH + H+ (R01000, EC 1.1.1.27). Catalysed by L-lactate dehydrogenase: HLG70_23145.
Hydroxyacetone => Propane-1,2-diol. Propane-1,2-diol + NAD+ <=> Hydroxyacetone + NADH + H+ (R10717, EC 1.1.1.6). Catalysed by glycerol dehydrogenase: HLG70_29305.
Methylglyoxal => Hydroxyacetone. Methylglyoxal + NADH + H+ <=> Hydroxyacetone + NAD+ (R10718, EC 1.1.1.-). Catalysed by methylglyoxal reductase: HLG70_04685.
(S)-Lactaldehyde <=> Methylglyoxal. (S)-Lactaldehyde + NAD+ <=> Methylglyoxal + NADH + H+ (R10715, EC 1.1.1.6). Catalysed by glycerol dehydrogenase: HLG70_29305.

[Modules complete in this genome]
Methylcitrate cycle (M00982)
